Organism: Arabidopsis thaliana
Source: MapMan bin assignment (MapMan store resource 532)

Genes assigned to this bin (1):
- EMB2770 (pre-mRNA splicing factor-like protein)

MapMan bin: RNA processing > pre-RNA splicing > U2-type-intron-specific major spliceosome > U5 small nuclear ribonucleoprotein particle (snRNP) > protein factor (PRPF6/PRP1/STA1)
Identifier: 16.1.1.4.5
Parent bin: RNA processing > pre-RNA splicing > U2-type-intron-specific major spliceosome > U5 small nuclear ribonucleoprotein particle (snRNP)
